Roseitalea-porphyridii (paromita98/RECONSTRUCTION-OF-GENOME-SCALE-METABOLIC-MODEL): cholesterol biosynthesis (diatoms)
Organism: Roseitalea porphyridii
8 reactions and 1 gene.

- Zymostenol => Lathosterol in the cytosol. 5alpha-Cholest-7-en-3beta-ol delta7-delta8-isomerase (EC 5.3.3.5), no gene assigned.
- H+ + O2 + NADH + Lathosterol => 2 H2O + NAD + Provitamin D3 in the cytosol. 5alpha-cholest-7-en-3beta-ol, NADH:oxygen 5-oxidoreductase (EC 1.14.19.20, 1.14.21.6), encoded by NZ_CP036532_1_387360_388154.
- H+ + O2 + NADPH + Lathosterol => 2 H2O + NADP + Provitamin D3 in the cytosol. 5alpha-cholest-7-en-3beta-ol, NADPH:oxygen 5-oxidoreductase (EC 1.14.19.20, 1.14.21.6), encoded by NZ_CP036532_1_387360_388154.
- 4alpha-Methylcholesta-8-en-3beta-ol => Methostenol in the cytosol. 4alpha-Methylcholesta-8-en-3beta-ol delta7-delta8-isomerase (EC 5.3.3.5), no gene assigned.
- Zymosterol => 5alpha-Cholesta-7,24-dien-3beta-ol in the cytosol. delta8,24-Cholestadien-3beta-ol delta7-delta8-isomerase (EC 5.3.3.5), no gene assigned.
- 4alpha-Methylfecosterol => 24-Methylene lophenol in the cytosol. rxn07315 (EC 5.3.3.5), no gene assigned.
- NADP + Episterol <=> NADPH + 5,7,24(28)-Ergostatrienol in the cytosol. 5alpha-cholest-7-en-3beta-ol, NAD(P)H:oxygen 5-oxidoreductase (EC 1.14.19.20, 1.14.21.6), encoded by NZ_CP036532_1_387360_388154.
- NADP + Episterol <=> H+ + NADPH + 5-Dehydroepisterol in the cytosol. 5alpha-cholest-7-en-3beta-ol, NAD(P)H:oxygen 5-oxidoreductase (EC 1.14.19.20, 1.14.21.6), encoded by NZ_CP036532_1_387360_388154.